DUMP biosynthesis in Thermomonas brevis

Class: Pyrimidine metabolism. Proteins placed by automatic annotation (unreviewed entries).

Sub-pathway: dUMP from dCTP (dUTP route)
Step 1 of 2: dCTP deaminase (EC 3.5.4.13). Genes: dcd (H9L17_03540, A0A7G9QV61)
  dCTP + H2O + H(+) = dUTP + NH4(+) [RHEA:22680]
Step 2 of 2: dUTP diphosphatase (EC 3.6.1.23). Genes: dut (H9L17_10170, A0A7G9QQF7)
  dUTP + H2O = dUMP + diphosphate + H(+) [RHEA:10248]
